(R)-pantothenate biosynthesis in Cupriavidus lacunae

Class: Cofactor biosynthesis. Proteins placed by automatic annotation (unreviewed entries).

Sub-pathway: (R)-pantoate from 3-methyl-2-oxobutanoate
Step 1 of 2: 3-methyl-2-oxobutanoate hydroxymethyltransferase (EC 2.1.2.11). Genes: panB (DN412_01780, A0A370P374)
  (6R)-5,10-methylene-5,6,7,8-tetrahydrofolate + 3-methyl-2-oxobutanoate + H2O = 2-dehydropantoate + (6S)-5,6,7,8-tetrahydrofolate [RHEA:11824]
Step 2 of 2: 2-dehydropantoate 2-reductase (EC 1.1.1.169). Genes: DN412_38525 (A0A370NHQ7), DN412_30515 (A0A370NLU3), DN412_27805 (A0A370NN92), DN412_19625 (A0A370NT25), DN412_11705 (A0A370NWR8)
  (R)-pantoate + NADP(+) = 2-dehydropantoate + NADPH + H(+) [RHEA:16233]

Sub-pathway: beta-alanine from L-aspartate
Step 1 of 1: aspartate 1-decarboxylase (EC 4.1.1.11). Genes: panD (DN412_36500, A0A370NIT1)
  L-aspartate + H(+) = beta-alanine + CO2 [RHEA:19497]

Sub-pathway: (R)-pantothenate from (R)-pantoate and beta-alanine
Step 1 of 1: pantoate--beta-alanine ligase (AMP-forming) (EC 6.3.2.1). Genes: panC (DN412_01115, A0A370P2V8)
  (R)-pantoate + beta-alanine + ATP = (R)-pantothenate + AMP + diphosphate + H(+) [RHEA:10912]
